# Tyrosine Biosynthesis (PW300033)

Organism: Providencia stuartii ATCC 25827
Category: Metabolic
Propagated by homology from PW000806

## Description
Tyrosine is one of the amino acid used in protein synthesis. The tyrosine biosynthesis pathways is connected with the chorismate biosynthesis pathway. Chorismate biosynthesis produce the chorismate, which can further be converted to prephenate by T-protein. Combined with cofactor, NAD, prephenate has been further converted to 4-Hydroxyphenylpyruvic acid by T-protein with generated NADH and carbon dioxide. Tyrosine aminotransferase catalyzes 4-Hydroxyphenylpyruvic acid to tyrosine, and also converts glutamic acid to oxoglutaric acid. Tyrosine will be further catalyzed into various molecules such as 2-iminoacetate, p-Cresol, 5'Deoxyadenosine and L-Methionine; or it will be exported from cell via the lysine exporter.

## Reactions among these elements
1. O-Phosphotyrosine + Water => L-Tyrosine + Phosphate; catalysed by acid phosphatase

## Compounds and other labels in the diagram
2-iminoacetate; 4-Hydroxyphenylpyruvic acid; 5'-Deoxyadenosine; Carbon dioxide; Chorismate; Hydrogen Ion; L-Glutamic acid; L-Methionine; L-Tyrosine; NAD; NADH; NADP; NADPH; O-Phosphotyrosine; Oxoglutaric acid; p-Cresol; Phosphate; Prephenate; Protein; S-Adenosylmethionine; Water